Organism: Tautonia sociabilis. Proteins placed by automatic annotation (unreviewed entries).

Other members. Genes: TsocGM_12365 (A0A432MJU1), TsocGM_06755 (A0A432MN45)

Pathway: UDP-alpha-D-xylose biosynthesis (nucleotide-sugar biosynthesis) in Tautonia sociabilis.
